Mannan Metabolism in Agarivorans albus MKT 106
Subsystem of EMBL GEMs Agarivorans albus MKT 106, a genome-scale metabolic model of Agarivorans albus MKT 106. It holds 3 reactions and 1 gene.
The model file names no subsystems; reactions are grouped by the subsystem or pathway that their identifiers have in BiGG, VMH, KEGG or MetaCyc, so a group may be only a fragment of its pathway.

- H2O + Mannotetraose → D-Mannose + Mannotriose (beta-1,4) in the cytosol. Mannase, encoded by WP_016402224.1.
- H2O + Mannotriose (beta-1,4) → D-Mannose + Mannobiose (beta-1,4) in the cytosol. Mannase, encoded by WP_016402224.1.
- H2O + Mannobiose (beta-1,4) → 2 D-Mannose in the cytosol. Mannase, encoded by WP_016402224.1.